Organism: Vreelandella subglaciescola. Proteins placed by automatic annotation (unreviewed entries).

Sub-pathway: glutaryl-CoA from L-lysine
Step 6 of 6: dihydrolipoyllysine-residue succinyltransferase (EC 2.3.1.61). Genes: SAMN05878437_2693 (A0A1M7ID96)
  N(6)-[(R)-dihydrolipoyl]-L-lysyl-[protein] + succinyl-CoA = N(6)-[(R)-S(8)-succinyldihydrolipoyl]-L-lysyl-[protein] + CoA [RHEA:15213]

Pathway: L-lysine degradation via saccharopine pathway (amino-acid degradation) in Vreelandella subglaciescola.
